MapMan bin: Protein homeostasis > ubiquitin-proteasome system > ubiquitin-fold protein conjugation > Cullin-based ubiquitylation complexes > CUL4-DDB1 E3 ubiquitin ligase complexes > substrate adaptor activities > substrate adaptor (ASG2)
Species: Marchantia polymorpha
Database: MapMan bin assignment (PLAZA 5.0)
Identifier: 19.2.2.8.3.4.3
Parent bin: Protein homeostasis > ubiquitin-proteasome system > ubiquitin-fold protein conjugation > Cullin-based ubiquitylation complexes > CUL4-DDB1 E3 ubiquitin ligase complexes > substrate adaptor activities

Genes assigned to this bin (1):
- Mapoly0005s0266
